Glycosaminoglycan synthesis in fibroblasts
Pan troglodytes pathway, WikiPathways WP5395
This pathway was inferred from Homo sapiens pathway WP5395.gpml (WP5395_r141851) with a 94.0% conversion rate.
Classified as: glycosaminoglycan metabolic pathway; fibroblast; classic metabolic pathway

Glycosaminoglycans (GAGs) are key components of the extracellular matrix secreted by fibroblasts. This pathway shows the metabolic reactions necessary to synthesize three types of GAGs, namely chondroitin sulfate, dermatan sulfate and heparan sulfate. The synthesis takes place in the Golgi apparatus and begins with UDP-α-D-xylose. After this molecule is converted to 3-β-D-glucosyluronate-3-β-D-galactosyl-4-β-D-galactosyl-O-β-D-xylosyl-[protein] via three metabolic reactions, the pathway separates into two branches. One of them leads to the synthesis of chondroitin sulfate and dermatan (di)sulfate, while the other ends with heparan mono-, bi- or trisulfate. Some of the reactions are catalyzed by unknown enzymes that should be researched in the future.
This pathway was created based on the information from the pathways found in MetaCyc and HumanCyc databases (see Bibliography). As some of the metabolites do not have identifiers in databases supported by PathVisio (such as ChEBI or KEGG), their MetaNetX IDs were added in the comments.

Interactions (the order is not curated; it follows the arrows of the diagram):
1. UDP-α-D-xylose is converted to 3-O-(β-D-xylosyl)-L-seryl-[protein] (catalysed by (XYLT2, XYLT1))
2. 3-O-(β-D-xylosyl)-L-seryl-[protein] + UDP-α-D-galactose is converted to 4-β-D-galactosyl-O-β-D-xylosyl-[protein] (catalysed by B4GALT7)
3. 4-β-D-galactosyl-O-β-D-xylosyl-[protein] + UDP-α-D-galactose is converted to 3-β-D-galactosyl-4-β-D-galactosyl -O-β-D-xylosyl-[protein] (catalysed by B3GALT6)
4. 3-β-D-galactosyl-4-β-D-galactosyl -O-β-D-xylosyl-[protein] + UDP-α-D-glucuronate is converted to 3-β-D-glucosyluronate-3-β-D-galactosyl -4-β-D-galactosyl-O-β-D-xylosyl-[protein] (catalysed by (B3GAT2, B3GAT1, B3GAT3))
5. 3-β-D-glucosyluronate-3-β-D-galactosyl -4-β-D-galactosyl-O-β-D-xylosyl-[protein] + UDP-N-acetyl-α-D-galactosamine is converted to GalNAc-GlcA-Gal-Gal-Xyl-Proteins (catalysed by (CSGALNACT1, CSGALNACT2))
6. 3-β-D-glucosyluronate-3-β-D-galactosyl -4-β-D-galactosyl-O-β-D-xylosyl-[protein] is converted to 3-β-D-glucosyluronate-3-β-D-galactosyl -4-β-D-galactosyl-O-β-D-xylosyl-[protein] (catalysed by (EXTL2, EXTL3))
7. GalNAc-GlcA-Gal-Gal-Xyl-Proteins is converted to GlcA-GalNAc-GlcA-Gal-Gal-Xyl-Proteins (catalysed by (CHSY3, CHPF, CHSY1, CHPF2))
8. GlcA-GalNAc-GlcA-Gal-Gal-Xyl-Proteins is converted to GalNAc-GlcA-GalNAc- GlcA-Gal-Gal-Xyl-Pr (catalysed by (CSGALNACT1, CSGALNACT2, CHSY3, CHPF, CHSY1))
9. GalNAc-GlcA-GalNAc- GlcA-Gal-Gal-Xyl-Pr is converted to Chondroitin-[core protein] (dashed line)
10. Chondroitin-[core protein] is converted to chondroitin 6'-sulfate (catalysed by (CHST3, CHST7, CHST1))
11. Chondroitin-[core protein] is converted to chondroitin 4'-sulfate (catalysed by (CHST13, CHST12, CHST11))
12. Chondroitin-[core protein] is converted to Dermatan-[core protein] (catalysed by DSE)
13. Dermatan-[core protein] is converted to Dermatan-NAcGal-4-sulfates (catalysed by CHST14)
14. Dermatan-[core protein] is converted to Dermatan-sulfate-L-IdoA2S (catalysed by UST)
15. Dermatan-NAcGal-4-sulfates is converted to Dermatan-Sulfate
16. Dermatan-Sulfate is converted to Dermatan-NAcGal-46-disulfates (catalysed by CHST15)
17. Dermatan-sulfate-L-IdoA2S is converted to Dermatan-Sulfate
18. 3-β-D-glucosyluronate-3-β-D-galactosyl -4-β-D-galactosyl-O-β-D-xylosyl-[protein] is converted to GlcA-GlcNAc-GlcA-Gal-Gal-Xyl-Protein (catalysed by (EXT2, EXT1))
19. GlcA-GlcNAc-GlcA-Gal-Gal-Xyl-Protein is converted to GlcNAc-GlcA-GlcNAc-GlcA -Gal-Gal-Xyl-Core (catalysed by (EXTL1, EXT2, EXT1))
20. GlcNAc-GlcA-GlcNAc-GlcA -Gal-Gal-Xyl-Core is converted to Heparosan-[core protein] (dashed line)
21. Heparosan-[core protein] is converted to [Heparosan]-containing α-L-iduronate (catalysed by GLCE)
22. [Heparosan]-containing α-L-iduronate is converted to Heparan-sulfate-L-IdoA-2S (catalysed by HS2ST1)
23. [Heparosan]-containing α-L-iduronate is converted to Deacetylated heparosan-[core protein] (catalysed by (NDST4, NDST3, NDST1, NDST2))
24. Heparan-sulfate-L-IdoA-2S is converted to heparin-glucosamine-3-O-sulfate (catalysed by (HS3ST3A1, HS3ST3B1))
25. Deacetylated heparosan-[core protein] is converted to [Heparan sulfate] containing GlcNS (catalysed by (NDST4, NDST3, NDST1, NDST2))
26. [Heparan sulfate] containing GlcNS is converted to Heparan-sulfate-3-N-disulfate (catalysed by (HS3ST2, HS3ST1))
27. [Heparan sulfate] containing GlcNS is converted to Heparan-GlcN-6-N-bisulfate (catalysed by (HS6ST2, HS6ST3, HS6ST1))
28. Heparan-GlcN-6-N-bisulfate is converted to Heparan-Glc-N-3-6-trisulfate (catalysed by HS3ST1)

Genes and proteins (41): CHST14, B3GAT2, HS2ST1, CHSY3, UST, HS6ST2, CHST3, NDST4, NDST3, CHPF, CHST7, CSGALNACT1, DSE, B3GAT1, B4GALT7, HS3ST3A1, XYLT2, HS3ST1, GLCE, CHST13, EXT2, XYLT1, HS3ST2, NDST1, HS3ST3B1, HS6ST3, EXTL2, HS6ST1, CSGALNACT2, B3GALT6, CHST12, CHSY1, EXTL1, NDST2, EXTL3, CHPF2, CHST1, CHST11, B3GAT3, EXT1, CHST15

Metabolites: [Heparosan]-containing α-L-iduronate (ChEBI 17174), GlcA-GlcNAc-GlcA-Gal-Gal-Xyl-Protein, GalNAc-GlcA-Gal-Gal-Xyl-Proteins, Heparan-sulfate-L-IdoA-2S, 3-β-D-glucosyluronate-3-β-D-galactosyl -4-β-D-galactosyl-O-β-D-xylosyl-[protein] (KEGG Compound C04903), Dermatan-NAcGal-4-sulfates, 3-β-D-galactosyl-4-β-D-galactosyl -O-β-D-xylosyl-[protein] (KEGG Compound C04825), 3-O-(β-D-xylosyl)-L-seryl-[protein] (KEGG Compound C02399), GlcA-GalNAc-GlcA-Gal-Gal-Xyl-Proteins, GlcNAc-GlcA-GlcNAc-GlcA -Gal-Gal-Xyl-Core, Heparan-sulfate-3-N-disulfate, Dermatan-[core protein] (ChEBI 4439), UDP-N-acetyl-α-D-galactosamine (ChEBI 67138), Heparosan-[core protein] (ChEBI 24500), Deacetylated heparosan-[core protein] (KEGG Compound C02834), heparin-glucosamine-3-O-sulfate (KEGG Compound C04072), 3-β-D-glucosyluronate-3-β-D-galactosyl -4-β-D-galactosyl-O-β-D-xylosyl-[protein] (ChEBI 80007), chondroitin 4'-sulfate (ChEBI 18250), [Heparan sulfate] containing GlcNS (ChEBI 13555), 4-β-D-galactosyl-O-β-D-xylosyl-[protein] (PubChem-compound 25245405), chondroitin 6'-sulfate (ChEBI 18296), GalNAc-GlcA-GalNAc- GlcA-Gal-Gal-Xyl-Pr, Chondroitin-[core protein] (ChEBI 16137), UDP-α-D-xylose (ChEBI 57632), UDP-α-D-galactose (ChEBI 66914), UDP-α-D-glucuronate (ChEBI 58052), Heparan-GlcN-6-N-bisulfate, Heparan-Glc-N-3-6-trisulfate, Dermatan-Sulfate (ChEBI 18376), Dermatan-sulfate-L-IdoA2S, Dermatan-NAcGal-46-disulfates

Notes on components:
- GlcA-GlcNAc-GlcA-Gal-Gal-Xyl-Protein: MetaNetX: MNXM148103
- GalNAc-GlcA-Gal-Gal-Xyl-Proteins: MetaNetX: MXNM18007
- Heparan-sulfate-L-IdoA-2S: MetaNetX: MNXM96199
- Dermatan-NAcGal-4-sulfates: MetaNetX: MXNM96191
- GlcA-GalNAc-GlcA-Gal-Gal-Xyl-Proteins: MetaNetX: MXNM148183
- GlcNAc-GlcA-GlcNAc-GlcA -Gal-Gal-Xyl-Core: MetaNetX: MNXM148048
- Heparan-sulfate-3-N-disulfate: MetaNetX: MNXM8703
- GalNAc-GlcA-GalNAc- GlcA-Gal-Gal-Xyl-Pr: MetaNetX: MXNM148368
- Heparan-GlcN-6-N-bisulfate: MetaNetX: MNXM11794
- Heparan-Glc-N-3-6-trisulfate: MetaNetX: MNXM18334
- Dermatan-sulfate-L-IdoA2S: MetaNetX: MNXM7277
- Dermatan-NAcGal-46-disulfates: MetaNetX: MXNM96257
References:
- Caspi R (2010) Pathway: superpathway of heparan sulfate biosynthesis https://metacyc.org/META/NEW-IMAGE?type=PATHWAY&object=PWY-6564&detail-level=2.
- Basu A et al. (2022) Spatiotemporal diversity and regulation of glycosaminoglycans in cell homeostasis and human disease. Am J Physiol Cell Physiol. PMID 35294848
- Caspi R (2010) Pathway: glycosaminoglycan-protein linkage region biosynthesis https://metacyc.org/META/NEW-IMAGE?type=PATHWAY&object=PWY-6557.
- Caspi R (2010) Pathway: heparan sulfate biosynthesis https://metacyc.org/META/NEW-IMAGE?type=PATHWAY&object=PWY-6558&detail-level=2.
- Karp PD et al. (2019) The BioCyc collection of microbial genomes and metabolic pathways. Brief Bioinform. PMID 29447345
- Caspi R et al. (2020) The MetaCyc database of metabolic pathways and enzymes - a 2019 update. Nucleic Acids Res. PMID 31586394
- Caspi R (2010) Pathway: chondroitin sulfate biosynthesis https://metacyc.org/META/NEW-IMAGE?type=PATHWAY&object=PWY-6567&detail-level=2.
- Casale J et al. (2023) Biochemistry, Glycosaminoglycans https://www.ncbi.nlm.nih.gov/books/NBK544295/#:~:text=The%20process%20of%20GAG%20biosynthesis,and%20UDP%2DN%2Dacetylgalactosamine..
- Caspi R (2010) Pathway: dermatan sulfate biosynthesis .
- Huang YF et al. (2021) Novel Insight Into Glycosaminoglycan Biosynthesis Based on Gene Expression Profiles. Front Cell Dev Biol. PMID 34552927
- Caspi R (2010) Pathway: chondroitin biosynthesis https://biocyc.org/HUMAN/NEW-IMAGE?type=PATHWAY&object=PWY-6566.